NAC066 targets
Arabidopsis thaliana, PlantRegMap

Transcription factor gene: AT3G61910
Family: NAC
Product: NAC domain protein 66
Method: promoter motif matches that lie in conserved elements or pass the FunTFBS conservation filter

Targets with a functional binding site (FunTFBS) (16):
AT1G05330, AT1G49280, AT1G55290, AT2G46550, AT3G20690, AT4G35985, AT5G03220, AT5G49015, ERF11, HIS1-3, IAA18, PAP1, PERK7, RD19, RD2, TCH2

Targets with a motif in a conserved element (119):
RAD23B, PPR336, LBD23, AT4G21366, WRKY25, AT1G11410, VAMP727, FBS4, AT3G05810, AT1G18850, AT2G34610, AT4G09640, DPL1, AT1G76185, AT1G79660, AT5G18015, CYP79F1, AT4G18920, APO1, VSR7, AT3G03845, AT2G25830, ATCG00460, AT5G41614, AT5G15420,
AT4G30975, AT1G44780, AT3G26380, AT1G11630, AT4G39615, OVA4, AT2G47530, AT5G27970, AT1G44830, AT1G75060, CYP82C4, AT2G23790, AT1G80245, AT1G80250, PSKR1, AT1G15450, MCD1, ATCG00850, ABCI16, BPS1, MC9, PSAF, AT4G22790, GAMMA CAL1, DGD1,
AT1G28040, AT5G58480, CIPK13, AT5G46060, rpl2, AT3G15359, AT1G76020, AT1G31163, AT3G02910, AT5G42050, AT4G20100, AT1G03620, MSRB4, AT1G25530, ATERDJ3B, AFB2, RNS2, AT3G03852, STO, MIR156b, ATCG01290, AT1G27200, ELF4-L1, AT4G17765, EDL3,
VAB1, AT1G20460, AT4G17612, AT1G61880, scpl29, ATCG00450, AT1G20820, AT1G77890, AT1G53560, AT4G39610, AT1G48160, AT4G17610, AT1G11640, AT4G30970, AT1G19450, LBD18, CIPK17, AT5G47229, AT4G38250, AT5G25240, ERF5, PRK5, AT2G33850, THH1, AT2G18090,
AT5G18005, NAC010, AT4G07524, RBP45B, AT2G38410, PWP2, SPA3, SGR2, RIP3, AT1G44770, EMB2453, AT4G35500, AT4G30670, AT5G43725, AT4G19095, KEA2, AT5G08780, CGL1, AT2G22426
